A KEGG organism pathway
Organism: Chondrocystis sp. NIES-4102 (Prokaryotes > Bacteria > Cyanobacteriota > Chondrocystis)
Derived from the reference map by orthology, which does not show that the pathway is active here.

## Reactions
- 2,5-Dichloro-carboxymethylenebut-2-en-4-olide => 2,5-Dichloro-4-oxohex-2-enedioate. 2,5-Dichloro-carboxymethylenebut-2-en-4-olide + H2O <=> 2,5-Dichloro-4-oxohex-2-enedioate (R06835, EC 3.1.1.45). Catalysed by carboxymethylenebutenolidase: NIES4102_36850.
- cis-2-Chloro-4-carboxymethylenebut-2-en-1,4-olide => 2-Chloromaleylacetate. cis-2-Chloro-4-carboxymethylenebut-2-en-1,4-olide + H2O <=> 2-Chloromaleylacetate (R05511, EC 3.1.1.45). Catalysed by carboxymethylenebutenolidase: NIES4102_36850.
- trans-4-Carboxymethylenebut-2-en-4-olide => 2-Maleylacetate. trans-4-Carboxymethylenebut-2-en-4-olide + H2O <=> 2-Maleylacetate (R06838, EC 3.1.1.45). Catalysed by carboxymethylenebutenolidase: NIES4102_36850.
- cis-4-Carboxymethylenebut-2-en-4-olide => 2-Maleylacetate. cis-4-Carboxymethylenebut-2-en-4-olide + H2O <=> 2-Maleylacetate (R03893, EC 3.1.1.45). Catalysed by carboxymethylenebutenolidase: NIES4102_36850.
- Protoanemonin => cis-Acetylacrylate. Protoanemonin + H2O <=> cis-Acetylacrylate (R05510, EC 3.1.1.45). Catalysed by carboxymethylenebutenolidase: NIES4102_36850.
- 2,3,5-Trichlorodienelactone => 2,3,5-Trichloromaleylacetate. 2,3,5-Trichlorodienelactone + H2O <=> 2,3,5-Trichloromaleylacetate (R09136, EC 3.1.1.45). Catalysed by carboxymethylenebutenolidase: NIES4102_36850.

This pathway is Chlorocyclohexane and chlorobenzene degradation - Chondrocystis sp. NIES-4102.
KEGG pathway chon00361
Class: Metabolism > Xenobiotics biodegradation and metabolism
